Lysine metabolism in Actinomyces cardiffensis F0333
Subsystem of AGORA2 Actinomyces cardiffensis F0333, a genome-scale metabolic model of Actinomyces cardiffensis F0333, version 2.01. It holds 7 reactions and 8 genes.

- L-Aspartate 4-semialdehyde + Pyruvate ⇌ 4-hydroxy-tetrahydrodipicolinate + H2O + H+ in the cytosol. 4-hydroxy-tetrahydrodipicolinate synthase, encoded by 888050.3.1218.peg or 888050.3.174.peg.
- 4-hydroxy-tetrahydrodipicolinate + H+ + NADH ⇌ H2O + NAD+ + 2,3,4,5-Tetrahydrodipicolinate in the cytosol. 4-hydroxy-tetrahydrodipicolinate reductase, encoded by 888050.3.176.peg.
- H2O + Succinyl-CoA + 2,3,4,5-Tetrahydrodipicolinate → CoA + N-Succinyl-2-L-amino-6-oxoheptanedioate in the cytosol. tetrahydrodipicolinate succinylase (EC 2.3.1.117), encoded by 888050.3.342.peg.
- 2-Oxoglutarate + N-Succinyl-LL-2,6-diaminoheptanedioate ⇌ L-glutamate + N-Succinyl-2-L-amino-6-oxoheptanedioate in the cytosol. succinyldiaminopimelate transaminase (EC 2.6.1.17), encoded by 888050.3.344_9.peg.
- N2-Acetyl-L-aminoadipyl-delta-phosphate + NADPH → N2-Acetyl-L-aminoadipate semialdehyde + NADP+ + phosphate in the cytosol. Lysine biosynthesis AAA pathway 2/AcetylCoA to Lysine, encoded by g.32379.CDS.762.
- LL-2,6-Diaminoheptanedioate ⇌ meso-2,6-Diaminoheptanedioate in the cytosol. diaminopimelate epimerase (EC 5.1.1.7), encoded by 888050.3.350.peg.
- meso-2,6-Diaminoheptanedioate + H+ → CO2 + L-lysine in the cytosol. diaminopimelate decarboxylase (EC 4.1.1.20), encoded by 888050.3.349_21.peg.